Organism: Roseobacter ponti. Proteins placed by automatic annotation (unreviewed entries).

Sub-pathway: alpha-ribazole from 5,6-dimethylbenzimidazole
Step 1 of 2: nicotinate-nucleotide--dimethylbenzimidazole phosphoribosyltransferase (EC 2.4.2.21). Genes: cobT (G3256_05840, A0A858SSA5)
  5,6-dimethylbenzimidazole + nicotinate beta-D-ribonucleotide = alpha-ribazole 5'-phosphate + nicotinate + H(+) [RHEA:11196]

Pathway: alpha-ribazole biosynthesis (nucleoside biosynthesis) in Roseobacter ponti.
